Hormone signaling, transport, and metabolism

Organism: Oryza punctata
Source: Plant Reactome R-OPU-2744341

Inferred computationally, by protein orthology, from the curated rice pathway; names of forms and residue numbers follow that pathway's proteins.

Parent pathway: Metabolism and regulation
Sub-pathways:
- Strigolactone biosynthesis (followed by: Strigolactone signaling)
- Strigolactone signaling
- IAA biosynthesis I
- IAA biosynthesis II
- IAA biosynthesis VI (via indole-3-acetamide)
- Brassinosteroid biosynthesis II
- Trans-zeatin biosynthesis
- Cytokinins 7-N-glucoside biosynthesis
- Cytokinins 9-N-glucoside biosynthesis
- Cytokinins-O-glucoside biosynthesis
- Jasmonic acid biosynthesis
- Jasmonic acid signaling
- GA12 biosynthesis
- Gibberellin biosynthesis I (non C-3, non C-13 hydroxylation)
- Gibberellin biosynthesis II (early C-3 hydroxylation)
- Gibberellin biosynthesis III (early C-13 hydroxylation)
- ABA biosynthesis and mediated signaling
- Abscisic acid homeostasis
- Ethylene biosynthesis and signaling
- Brassinosteroid signaling
- Gibberellin signaling
- Salicylic acid signaling
- Auxin signalling
- Auxin transport

Members (sub-pathways included) (294): OPUNC01G02880, OPUNC01G03620, OPUNC01G03960, OPUNC01G04290, OPUNC01G04750, OPUNC01G05580, OPUNC01G05610, OPUNC01G05760, OPUNC01G05860, OPUNC01G05880, OPUNC01G06540, OPUNC01G06680, OPUNC01G07310, OPUNC01G07860, OPUNC01G08090, OPUNC01G08460, OPUNC01G08840, OPUNC01G09130, OPUNC01G09580, OPUNC01G11650, OPUNC01G11970, OPUNC01G13300, OPUNC01G15630, OPUNC01G20040, OPUNC01G20240, OPUNC01G20510, OPUNC01G23530, OPUNC01G24380, OPUNC01G24520, OPUNC01G25930, OPUNC01G26270, OPUNC01G27210, OPUNC01G27690, OPUNC01G27950, OPUNC01G28510, OPUNC01G28610, OPUNC01G29760, OPUNC01G29980, OPUNC01G30260, OPUNC01G31290, OPUNC01G31410, OPUNC01G33220, OPUNC01G33450, OPUNC01G34000, OPUNC01G34110, OPUNC01G34610, OPUNC01G35930, OPUNC01G36400, OPUNC01G36830, OPUNC01G41560, OPUNC02G01030, OPUNC02G02970, OPUNC02G04710, OPUNC02G05410, OPUNC02G05430, OPUNC02G06340, OPUNC02G07270, OPUNC02G07700, OPUNC02G08140, OPUNC02G08300, OPUNC02G08550, OPUNC02G08840, OPUNC02G09350, OPUNC02G10040, OPUNC02G12340, OPUNC02G14250, OPUNC02G15140, OPUNC02G18520, OPUNC02G19630, OPUNC02G22710, OPUNC02G22980, OPUNC02G23790, OPUNC02G25950, OPUNC02G28340, OPUNC02G28580, OPUNC02G30470, OPUNC02G30620, OPUNC02G33610, OPUNC02G34040, OPUNC02G34520, OPUNC02G35630, OPUNC02G35760, OPUNC03G02400, OPUNC03G03600, OPUNC03G04750, OPUNC03G05630, OPUNC03G05740, OPUNC03G06180, OPUNC03G06820, OPUNC03G07190, OPUNC03G10570, OPUNC03G11220, OPUNC03G11550, OPUNC03G13130, OPUNC03G14770, OPUNC03G14930, OPUNC03G15240, OPUNC03G15470, OPUNC03G15890, OPUNC03G18680, OPUNC03G19240, OPUNC03G19590, OPUNC03G20390, OPUNC03G21940, OPUNC03G23710, OPUNC03G25060, OPUNC03G26240, OPUNC03G27170, OPUNC03G28530, OPUNC03G28550, OPUNC03G28780, OPUNC03G29880, OPUNC03G30420, OPUNC03G30900, OPUNC03G32260, OPUNC03G33340, OPUNC03G33900, OPUNC03G35080, OPUNC03G35560, OPUNC03G36470, OPUNC03G37350, OPUNC03G38860, OPUNC04G00950, OPUNC04G00960, OPUNC04G02420, OPUNC04G02460, OPUNC04G02490, OPUNC04G03290, OPUNC04G06250, OPUNC04G06330, OPUNC04G06410, OPUNC04G08930, OPUNC04G08950, OPUNC04G11520, OPUNC04G12010, OPUNC04G12320, OPUNC04G12950, OPUNC04G16720, OPUNC04G18180, OPUNC04G18300, OPUNC04G18560, OPUNC04G19640, OPUNC04G19790, OPUNC04G20140, OPUNC04G20170, OPUNC04G20240, OPUNC04G20600, OPUNC04G21880, OPUNC04G24510, OPUNC04G25200, OPUNC04G25730, OPUNC04G26100, OPUNC04G26690, OPUNC04G28180, OPUNC05G02320, OPUNC05G02820, OPUNC05G02870, OPUNC05G03280, OPUNC05G04400, OPUNC05G05750, OPUNC05G07300, OPUNC05G09920, OPUNC05G10020, OPUNC05G14250, OPUNC05G16070, OPUNC05G16300, OPUNC05G17490, OPUNC05G18210, OPUNC05G19990, OPUNC05G20300, OPUNC05G20790, OPUNC05G21490, OPUNC05G23050, OPUNC05G23380, OPUNC05G24420, OPUNC05G25060, OPUNC05G25570, OPUNC06G00030, OPUNC06G00230, OPUNC06G00550, OPUNC06G01470, OPUNC06G03410, OPUNC06G04260, OPUNC06G05940, OPUNC06G08160, OPUNC06G12880, OPUNC06G12890, OPUNC06G13590, OPUNC06G17160, OPUNC06G17180, OPUNC06G17370, OPUNC06G17670, OPUNC06G21280, OPUNC06G21760, OPUNC06G22430, OPUNC06G22960, OPUNC06G23180, OPUNC06G24380, OPUNC07G00230, OPUNC07G02800, OPUNC07G03320, OPUNC07G03400, OPUNC07G03810, OPUNC07G07930, OPUNC07G07980, OPUNC07G08420, OPUNC07G09440, OPUNC07G10000, OPUNC07G11090, OPUNC07G18320, OPUNC07G18840, OPUNC07G19630, OPUNC07G19890, OPUNC07G20690, OPUNC07G25150, OPUNC07G25220, OPUNC07G25310, OPUNC07G25670, OPUNC08G00650, OPUNC08G02330, OPUNC08G02340, OPUNC08G03030, OPUNC08G03310, OPUNC08G03660, OPUNC08G05140, OPUNC08G10650, OPUNC08G12760, OPUNC08G13420, OPUNC08G13570, OPUNC08G15100, OPUNC08G15410, OPUNC08G16210, OPUNC08G18080, OPUNC08G18090, OPUNC08G18100, OPUNC08G18140, OPUNC08G19480, OPUNC08G21240, OPUNC08G21650, OPUNC09G03350, OPUNC09G04940, OPUNC09G06410, OPUNC09G06450, OPUNC09G06750, OPUNC09G06760, OPUNC09G07600, OPUNC09G08150, OPUNC09G08260, OPUNC09G08970, OPUNC09G08980, OPUNC09G10150, OPUNC09G10810, OPUNC09G13210, OPUNC09G13330, OPUNC09G14040, OPUNC09G17450, OPUNC09G18690, OPUNC10G01430, OPUNC10G07430, OPUNC10G07460, OPUNC10G07910, OPUNC10G08360, OPUNC10G11590, OPUNC10G11840, OPUNC10G13710, OPUNC10G15170, OPUNC10G15660, OPUNC10G16040, OPUNC10G17620, OPUNC10G17860, OPUNC11G00980, OPUNC11G02080, OPUNC11G03040, OPUNC11G05160, OPUNC11G05430, OPUNC11G06990, OPUNC11G10430, OPUNC11G11750, OPUNC11G12490, OPUNC11G12650, OPUNC11G13550, OPUNC11G13560, OPUNC11G14990, OPUNC11G16170, OPUNC12G00350, OPUNC12G00990, OPUNC12G03020, OPUNC12G10620, OPUNC12G11470, OPUNC12G12910, OPUNC12G15660, OPUNC12G16660, OPUNC12G17150, OPUNC12G17180